Folate biosynthesis in Methylocystis SC2

Genome GCF_000304315.1 (Alphaproteobacteria); 6 of 9 orthologous groups present.

- FolE, GTP cyclohydrolase I (COG0302; EC 3.5.4.16): BN69_RS04385 (WP_014890349.1, 209 aa), BN69_RS12555 (WP_014891994.1, 190 aa)
  GTP + H2O = 7,8-dihydroneopterin 3'-triphosphate + formate + H(+)
- FolB, Dihydroneopterin aldolase (COG1539; EC 4.1.2.25): BN69_RS05285 (WP_041926806.1, 381 aa)
  7,8-dihydroneopterin = 6-hydroxymethyl-7,8-dihydropterin + glycolaldehyde
- FolK, 7,8-dihydro-6-hydroxymethylpterin-pyrophosphokinase (COG0801; EC 2.7.6.3): BN69_RS14080 (WP_014892303.1, 159 aa)
  6-hydroxymethyl-7,8-dihydropterin + ATP = (7,8-dihydropterin-6-yl)methyl diphosphate + AMP + H(+)
- FolP, Dihydropteroate synthase (COG0294; EC 2.5.1.15): BN69_RS05300 (WP_014890532.1, 473 aa), BN69_RS14075 (WP_014892302.1, 281 aa)
  (7,8-dihydropterin-6-yl)methyl diphosphate + 4-aminobenzoate = 7,8-dihydropteroate + diphosphate
- FolC, Folylpolyglutamate synthase/Dihydrofolate synthase (COG0285; EC 6.3.2.12;EC 6.3.2.17): BN69_RS05275 (WP_014890527.1, 438 aa)
  7,8-dihydropteroate + L-glutamate + ATP = 7,8-dihydrofolate + ADP + phosphate + H(+); (6S)-5,6,7,8-tetrahydrofolyl-(gamma-L-Glu)(n) + L-glutamate + ATP = (6S)-5,6,7,8-tetrahydrofolyl-(gamma-L-Glu)(n+1) + ADP + phosphate + H(+)
- FolA, Dihydrofolate reductase (COG0262; EC 1.5.1.3): BN69_RS17220 (WP_014892930.1, 174 aa)
  (6S)-5,6,7,8-tetrahydrofolate + NADP(+) = 7,8-dihydrofolate + NADPH + H(+)
Not found in this genome: FolE2 (COG1469), NIF3 (COG0327), PhoA (COG1785)
